photosynthesis light reactions

Organism: Thellungiella parvula
Source: TparvulaCyc enzyme list, placed on PMN pathways by enzyme name (computationally predicted pathway/genome database)

Identifier: PWY-101
Pathway class: Electron Transfer Chains; Photosynthesis
Part of: oxygenic photosynthesis
Expected taxonomic range: Cyanobacteriota; Dictyochophyceae; Glaucocystophyceae; Chlorarachniophyceae; Raphidophyceae; Eustigmatophyceae; Dinophyceae; Chromerida; Bacillariophyta; Cryptophyta; Haptophyceae; Xanthophyceae; Chlorophyta; Euglenozoa; Rhodophyta; Phaeophyceae; Chrysophyceae; Bacteria; Viridiplantae
Evidence in the reference record: experimental

Summary (from the reference record of this pathway):
Photosynthesis is composed of two processes, the light reactions and the dark reactions. The light reactions take place in the two photosystems - photosystem I and photosystem II, where light energy is harvested and is used to power the transfer of electrons from water, via a series of electron donors and acceptors, to the final acceptor NADP+, which is reduced to NADPH. The NADPH generated by the light reactions is used for sugar synthesis in the dark reactions. The light reactions also generate a proton motive force across the thylakoid membrane, and the proton gradient is used to synthesize ATP. There are two general chemical reactions involved in the light reactions: water oxidation in photosystem II, and NADP reduction in photosystem I. Both of the photosystems are large multiprotein complexes contained within the thylakoid membranes of all types of plants, algae and cyanobacteria, and both photosystems capture the light by means of large antennae systems, consisting of chlorophylls and carotenoids. Photosystem II (PSII) utilizes solar energy for splitting water molecules, and transfers the electrons obtained from the water molecule via an electron transfer chain that ends with a plastoquinone. The excitation of the photosystem II reaction center (RC) via light absorption by chlorophylls in the antenna drives the transfer of a very high potential electron from the cluster of four chlorophylls bound to the D1- and D2-proteins (known as P680) to a pheophytin acceptor, resulting in a P680* radical. The radical transfers the electron to a firmly bound a plastoquinone (PQ) called QA, which transfers it to a second, not firmly bound PQ, called QB. When QB is fully reduced and protonated to PLASTOQUINOL-1 (PQH2) form, it diffuses from the QB-binding site into the lipid matrix of the membrane (for more information see photosystem II). The path between the two photosystems is not direct. The QB plastoquinone first transfers the electrons to a third complex, the plastoquinol--plastocyanin reductase (better known as the cytochrome b6f complex monomer), where the electrons are transferred to the protein plastocyanin. Finally plastocyanin travels to photosystem I, and delivers the electrons to one of its components, P700, which is located on the inside of the thylakoids (the lumen). photosystem I (PS I) catalyzes the light driven electron transfer from plastocyanin to a ferredoxin, which is on the stromal side of the membrane. As in photosystem II, photosystem I performs both light capturing and electron transfer. The light capturing is performed by the large antenna system that consists of 90 antenna chlorophylls and 22 carotenoids. The electron transport chain consists of six chlorophylls, two phylloquinones and three [4Fe-4S] iron-sulfur clusters. The electron transfer chain of PS I starts with P700, a heterodimer of a chlorophyll a and a chlorophyll a' (the C13 epimer of chlorophyll a). As in photosystem II, a high energy electron is removed from P700 after excitation by light, and that electron is transferred through the system. The role of the electron delivered from photosystem II by plastocyanin is to re-reduce P700. From P700 the electron is transferred stepwise to A (a chlorophyll a molecule), A0 (another chlorophyll a molecule), A1 (a phylloquinone molecule) and then through three 4Fe4S clusters, named FX, FA and FB. From the terminal 4Fe4S cluster, FB, the electron is transferred to the 2Fe2S cluster of a ferredoxin, which leaves photosystem I and transfers the electron to the ferredoxin-NADP oxidoreductase (EC 1.18.1.2), where NADP+ is finally reduced to NADPH. Under conditions of iron limitation, a flavodoxin may replace the ferredoxin [PMID 15977059]. Cyanobacterial PS I can exist in both trimeric and monomeric forms. The trimeric form has been shown to be the prominent oligomeric state at low light intensity. The monomeric unit of PSI from Synechococcus elongatus consists of 12 protein subunits, to which 127 cofactors are non-covalently bound. Some components of photosystem I and photosystem II in plants are different from those in photosynthetic microbes.

Steps:
1. hν [cytosol] + 2 plastoquinone + 4 H+ [out] + 2 H2O [in] => 2 plastoquinol + 4 H+ [in] + dioxygen [in] (EC 1.10.3.9; PSII-RXN)
   enzyme: photosystem II, encoded by TP3G24720, TP4G11640, TP4G13110, TP4G13290, TP6G32150, TP5G05910, TP7G13760, TP5G12490, TP7G19360, TP1G05520, TP5G21340, TP5G22750, TP1G33560, TP5G31620, TP5G32210, TP2G30140
2. a plastoquinol + 2 oxidized plastocyanin [in] + 2 H+ [out] => a plastoquinone + 4 H+ [in] + 2 reduced plastocyanin [in] (EC 7.1.1.6; PLASTOQUINOL--PLASTOCYANIN-REDUCTASE-RXN)
   enzyme: plastoquinol-plastocyanin reductase, encoded by TP6G03320
3. hν [cytosol] + a reduced plastocyanin [in] + an oxidized ferredoxin [iron-sulfur] cluster [out] => an oxidized plastocyanin [in] + a reduced ferredoxin [iron-sulfur] cluster [out] (EC 1.97.1.12; RXN-15479)
   enzyme: photosystem I, encoded by TP3G14500, TP3G25880, TP3G33490, TP4G16930, TP4G28850, TP7G09420, TP1G07030, TP1G26220, TP1G27160, TP7G26760, TP1G41280, TP6G02800, TP2G27110
4. NADP+ [out] + H+ [out] + 2 reduced ferredoxin [iron-sulfur] cluster [out] <=> 2 oxidized ferredoxin [iron-sulfur] cluster [out] + NADPH [out] (EC 1.18.1.2; 1.18.1.2-RXN)
   enzyme: ferredoxin-NADP+ reductase, encoded by TP1G17790, TP1G26350, TP6G03700, TP2G30500

Genes (34): TP3G24720, TP4G11640, TP4G13110, TP4G13290, TP6G32150, TP5G05910, TP7G13760, TP5G12490, TP7G19360, TP1G05520, TP5G21340, TP5G22750, TP1G33560, TP5G31620, TP5G32210, TP2G30140, TP6G03320, TP3G14500, TP3G25880, TP3G33490, TP4G16930, TP4G28850, TP7G09420, TP1G07030, TP1G26220, TP1G27160, TP7G26760, TP1G41280, TP6G02800, TP2G27110, TP1G17790, TP1G26350, TP6G03700, TP2G30500
